Organism: Carnobacterium iners. Proteins placed by automatic annotation (unreviewed entries).

Other members. Genes: efp (SAMN04488700_2390, A0A1X7NS76)

Pathway: polypeptide chain elongation (protein biosynthesis) in Carnobacterium iners.
